Organism: Podilymbus podiceps. Proteins placed by automatic annotation (unreviewed entries).

Member: deoxyhypusine monooxygenase (EC 1.14.99.29). Genes: Dohh (PODPOD_R10971, A0A7L0TDD9)
  [eIF5A protein]-deoxyhypusine + AH2 + O2 = [eIF5A protein]-hypusine + A + H2O [RHEA:14101]

Pathway: eIF5A hypusination (protein modification) in Podilymbus podiceps.
